A KEGG organism pathway
Organism: Streptomyces fodineus (Prokaryotes > Bacteria > Actinomycetota > Streptomyces)
The steps and any description are KEGG's general ones. This genome's genes are matched to them by orthology.

Reaction sequence 1:
(1) L-Glutamate => 4-Aminobutanoate. L-Glutamate <=> 4-Aminobutanoate + CO2 (R00261, EC 4.1.1.15). Catalysed by glutamate decarboxylase: BFF78_19190.
(2) 4-Aminobutanoate <=> Succinate semialdehyde. 4-Aminobutanoate + 2-Oxoglutarate <=> Succinate semialdehyde + L-Glutamate (R01648, EC 2.6.1.19). Catalysed by 4-aminobutyrate aminotransferase: BFF78_09235; 4-aminobutyrate aminotransferase / (S)-3-amino-2-methylpropionate transaminase / 5-aminovalerate transaminase: BFF78_12725.
(3) Succinate semialdehyde => Succinate. Succinate semialdehyde + NAD+ + H2O <=> Succinate + NADH + H+ (R00713, EC 1.2.1.16). Catalysed by succinate-semialdehyde dehydrogenase / glutarate-semialdehyde dehydrogenase: gabD2 (BFF78_17105), BFF78_35610. Alternatively: Succinate semialdehyde + NADP+ + H2O <=> Succinate + NADPH + H+ (R00714, EC 1.2.1.16, 1.2.1.79). Catalysed by succinate-semialdehyde dehydrogenase / glutarate-semialdehyde dehydrogenase: gabD2, BFF78_35610.

Further reactions:
  L-Glutamate <=> Ammonia + 2-Oxoglutarate. L-Glutamate + NAD+ + H2O <=> 2-Oxoglutarate + Ammonia + NADH + H+ (R00243, EC 1.4.1.2, 1.4.1.3). Catalysed by glutamate dehydrogenase (NAD(P)+): BFF78_06360; glutamate dehydrogenase: BFF78_25495.
  L-Glutamate <=> Ammonia + 2-Oxoglutarate. L-Glutamate + NADP+ + H2O <=> 2-Oxoglutarate + Ammonia + NADPH + H+ (R00248, EC 1.4.1.13, 1.4.1.3). Catalysed by glutamate dehydrogenase (NAD(P)+): BFF78_06360; glutamate synthase (NADPH) large chain: BFF78_31050; glutamate synthase (NADPH) small chain: gltD (BFF78_31055).
  L-Glutamine + 2-Oxoglutarate => L-Glutamate. 2 L-Glutamate + NADP+ <=> L-Glutamine + 2-Oxoglutarate + NADPH + H+ (R00114, EC 1.4.1.13). Catalysed by glutamate synthase (NADPH) large chain: BFF78_31050; glutamate synthase (NADPH) small chain: gltD.
  L-Glutamate => L-Glutamine. ATP + L-Glutamate + Ammonia <=> ADP + Orthophosphate + L-Glutamine (R00253, EC 6.3.1.2). Catalysed by glutamine synthetase: BFF78_06160, BFF78_29990, BFF78_30120, BFF78_30185, BFF78_33475.
  L-Glutamine => Ammonia + L-Glutamate. L-Glutamine + H2O <=> L-Glutamate + Ammonia (R00256, EC 3.5.1.2, 6.3.5.5). Catalysed by glutaminase: BFF78_38340; carbamoyl-phosphate synthase large subunit: BFF78_34180; carbamoyl-phosphate synthase small subunit: BFF78_34175; phosphoribosylformylglycinamidine synthase subunit PurQ / glutaminase: BFF78_22310.
  L-Glutamine => Carbamoyl phosphate. 2 ATP + L-Glutamine + HCO3- + H2O <=> 2 ADP + Orthophosphate + L-Glutamate + Carbamoyl phosphate (R00575, EC 6.3.5.5). Catalysed by carbamoyl-phosphate synthase large subunit: BFF78_34180; carbamoyl-phosphate synthase small subunit: BFF78_34175.
  L-Glutamine => D-Glucosamine 6-phosphate. L-Glutamine + D-Fructose 6-phosphate <=> L-Glutamate + D-Glucosamine 6-phosphate (R00768, EC 2.6.1.16). Catalysed by glutamine---fructose-6-phosphate transaminase (isomerizing): BFF78_17320, BFF78_26530.
  L-Glutamine => 5-Phosphoribosylamine. 5-Phosphoribosylamine + Diphosphate + L-Glutamate <=> L-Glutamine + 5-Phospho-alpha-D-ribose 1-diphosphate + H2O (R01072, EC 2.4.2.14). Catalysed by amidophosphoribosyltransferase: BFF78_22330.
  (S)-1-Pyrroline-5-carboxylate <=> L-Glutamate. (S)-1-Pyrroline-5-carboxylate + NAD+ + 2 H2O <=> L-Glutamate + NADH + H+ (R00707, EC 1.2.1.88). Catalysed by 1-pyrroline-5-carboxylate dehydrogenase: BFF78_13490.
  (S)-1-Pyrroline-5-carboxylate <=> L-Glutamate. (S)-1-Pyrroline-5-carboxylate + NADP+ + 2 H2O <=> L-Glutamate + NADPH + H+ (R00708, EC 1.2.1.88). Catalysed by 1-pyrroline-5-carboxylate dehydrogenase: BFF78_13490.
  L-Alanine <=> Pyruvate. L-Alanine + 2-Oxoglutarate <=> Pyruvate + L-Glutamate (R00258, EC 2.6.1.2). Catalysed by alanine-synthesizing transaminase: BFF78_10065, BFF78_16120.
  Pyruvate => L-Alanine. L-Alanine + NAD+ + H2O <=> Pyruvate + Ammonia + NADH + H+ (R00396, EC 1.4.1.1). Catalysed by alanine dehydrogenase: BFF78_32565.
  L-Aspartate <=> Oxaloacetate. L-Aspartate + 2-Oxoglutarate <=> Oxaloacetate + L-Glutamate (R00355, EC 2.6.1.1). Catalysed by aspartate aminotransferase: BFF78_17605.
  L-Aspartate => Oxaloacetate. L-Aspartate + H2O + Oxygen <=> Oxaloacetate + Ammonia + Hydrogen peroxide (R00357, EC 1.4.3.16). Catalysed by L-aspartate oxidase: BFF78_19030.
  L-Asparagine => L-Aspartate. L-Asparagine + H2O <=> L-Aspartate + Ammonia (R00485, EC 3.5.1.1). Catalysed by L-asparaginase: BFF78_36225.
  L-Aspartate => Fumarate. L-Aspartate <=> Fumarate + Ammonia (R00490, EC 4.3.1.1). Catalysed by aspartate ammonia-lyase: BFF78_38335.
  L-Aspartate <=> L-Asparagine. ATP + L-Aspartate + L-Glutamine + H2O <=> AMP + Diphosphate + L-Asparagine + L-Glutamate (R00578, EC 6.3.5.4). Catalysed by asparagine synthase (glutamine-hydrolysing): BFF78_35705, BFF78_37565, BFF78_38785.
  L-Aspartate => N6-(1,2-Dicarboxyethyl)-AMP. GTP + IMP + L-Aspartate <=> GDP + Orthophosphate + N6-(1,2-Dicarboxyethyl)-AMP (R01135, EC 6.3.4.4). Catalysed by adenylosuccinate synthase: BFF78_19990.
  N6-(1,2-Dicarboxyethyl)-AMP => Fumarate. N6-(1,2-Dicarboxyethyl)-AMP <=> Fumarate + AMP (R01083, EC 4.3.2.2). Catalysed by adenylosuccinate lyase: BFF78_35365.
  L-Aspartate => N-Carbamoyl-L-aspartate. Carbamoyl phosphate + L-Aspartate <=> Orthophosphate + N-Carbamoyl-L-aspartate (R01397, EC 2.1.3.2). Catalysed by aspartate carbamoyltransferase catalytic subunit: BFF78_34160.
  L-Aspartate => N-(L-Arginino)succinate. ATP + L-Citrulline + L-Aspartate <=> AMP + Diphosphate + N-(L-Arginino)succinate (R01954, EC 6.3.4.5). Catalysed by argininosuccinate synthase: BFF78_02455, BFF78_33715.
  N-(L-Arginino)succinate => Fumarate. N-(L-Arginino)succinate <=> Fumarate + L-Arginine (R01086, EC 4.3.2.1). Catalysed by argininosuccinate lyase: BFF78_33720.

Compounds on the reference map, across all species:
Ammonia; Pyruvate; L-Glutamate; 2-Oxoglutarate; Oxaloacetate; L-Alanine; Succinate; L-Aspartate; L-Glutamine; Fumarate; L-Asparagine; Citrate; Carbamoyl phosphate; Succinate semialdehyde; 4-Aminobutanoate; D-Glucosamine 6-phosphate; D-Aspartate; N-Carbamoyl-L-aspartate; 2-Oxoglutaramate; N-Acetyl-L-aspartate; 2-Oxosuccinamate; 5-Phosphoribosylamine; N-(L-Arginino)succinate; N6-(1,2-Dicarboxyethyl)-AMP; (S)-1-Pyrroline-5-carboxylate; N-Acetylaspartylglutamate; beta-Citryl-L-glutamate; N-Acetylaspartylglutamylglutamate

Name of this pathway: Alanine, aspartate and glutamate metabolism - Streptomyces fodineus
KEGG pathway spun00250
Class: Metabolism > Amino acid metabolism

Modules complete in this genome:
  GABA (gamma-Aminobutyrate) shunt (M00027)

Related pathways:
  Glycolysis / Gluconeogenesis; Citrate cycle (TCA cycle); Arginine biosynthesis; Purine metabolism; Pyrimidine metabolism; Glycine, serine and threonine metabolism; Monobactam biosynthesis; Lysine biosynthesis; Arginine and proline metabolism; Histidine metabolism; beta-Alanine metabolism; Cyanoamino acid metabolism; D-Amino acid metabolism; Glutathione metabolism; Amino sugar and nucleotide sugar metabolism; Pyruvate metabolism; Glyoxylate and dicarboxylate metabolism; Butanoate metabolism; C5-Branched dibasic acid metabolism; Nicotinate and nicotinamide metabolism; Pantothenate and CoA biosynthesis; Porphyrin metabolism; Nitrogen metabolism
